Cell cycle organisation > cytokinesis > preprophase microtubule organization > TON1-TRM-PP2A (TTP) preprophase band formation complex > component TRM
Aquilegia oxysepala, MapMan bin assignment (PLAZA 5.0)

Identifier: 13.4.1.2.2
Parent bin: Cell cycle organisation > cytokinesis > preprophase microtubule organization > TON1-TRM-PP2A (TTP) preprophase band formation complex

Genes assigned to this bin (1):
- Aqoxy3G03674
